Ubiquinone biosynthesis in Tabrizicola piscis K13M18

Genome GCF_003940805.1 (Alphaproteobacteria); 4 of 9 orthologous groups present.

- UbiA, 4-hydroxybenzoate polyprenyltransferase (COG0382; EC 2.5.1.39): EI545_RS14455 (WP_125327542.1, 328 aa), EI545_RS18865 (WP_125326911.1, 299 aa)
- UbiH, 2-polyprenyl-6-methoxyphenol hydroxylase (COG0654; EC 1.14.13.240): EI545_RS00960 (WP_125323725.1, 398 aa), EI545_RS03210 (WP_125324131.1, 584 aa), EI545_RS09965 (WP_125325333.1, 409 aa), EI545_RS11375 (WP_125325584.1, 761 aa), EI545_RS15125 (WP_125326241.1, 586 aa)
- AarF, Probable protein kinase of UbiI (COG0661): EI545_RS04820 (WP_125327245.1, 417 aa)
- UbiG, 2-polyprenyl-6-hydroxyphenol methylase (COG2227; EC 2.1.1.222): EI545_RS05150 (WP_125324481.1, 218 aa), EI545_RS06380 (WP_164517235.1, 282 aa), EI545_RS10225 (WP_125325381.1, 245 aa), EI545_RS15505 (WP_125326306.1, 286 aa), EI545_RS18815 (WP_125326904.1, 221 aa)
Not found in this genome: UbiC (COG3161), UbiD (COG0043), UbiX (COG0163), COQ7 (COG2941), COQ4 (COG5031)
